A KEGG organism pathway
Organism: Prevotella fusca (Prokaryotes > Bacteria > Bacteroidota > Prevotella)
Projected from a reference pathway through KEGG orthologs, so not all of it need apply to this organism.

Reactions:
- UDP-glucose <=> UDP-glucuronate. UDP-glucose + H2O + 2 NAD+ <=> UDP-glucuronate + 2 NADH + 2 H+ (R00286, EC 1.1.1.22). Catalysed by UDPglucose 6-dehydrogenase: ADJ77_01960.
- D-Ribulose 5-phosphate <=> D-Xylulose 5-phosphate (R01529, EC 5.1.3.1). Catalysed by ribulose-phosphate 3-epimerase: ADJ77_03495.
- D-Ribitol 5-phosphate <=> CDP-ribitol. CTP + D-Ribitol 5-phosphate <=> Diphosphate + CDP-ribitol (R02921, EC 2.7.7.40). Catalysed by D-ribitol-5-phosphate cytidylyltransferase: ADJ77_05220.

This pathway is Pentose and glucuronate interconversions - Prevotella fusca.
KEGG pathway pfus00040
Class: Metabolism > Carbohydrate metabolism
